Nocardia arthritidis AUSMDU00012717
===================================

Carbohydrate-active enzymes of this genome, by CAZy family (locus or protein name [GenBank protein]).
Taxonomy ID: 228602
Lineage: cellular organisms; Bacteria; Bacillati; Actinomycetota; Actinomycetes; Mycobacteriales; Nocardiaceae; Nocardia
Glycoside Hydrolases (GH) in 82 proteins; GlycosylTransferases (GT) in 82 proteins; Polysaccharide Lyases (PL) in 1 proteins; Carbohydrate Esterases (CE) in 12 proteins; Auxiliary Activitys (AA) in 1 proteins; Carbohydrate-Binding Modules (CBM) in 12 proteins

GH1 (5): F5544_42395 [QIS16288.1]; F5544_17530 [QIS11382.1]; F5544_31020 [QIS14046.1]; F5544_24645 [QIS12784.1]; F5544_21245 [QIS12112.1]
GH3 (3): F5544_24750 [QIS12805.1]; F5544_44070 [QIS16617.1]; F5544_11135 [QIS10121.1]
GH4 (1): F5544_24035 [QIS12664.1]
GH5 (5): F5544_23650 [QIS12588.1]; F5544_31250 [QIS14092.1]; F5544_09015 [QIS09704.1]; F5544_31625 [QIS14164.1]; F5544_31470 [QIS14135.1]
GH10 (1): F5544_07605 [QIS09423.1]
GH13 (5): F5544_36685 [QIS15165.1]; F5544_07645 [QIS09431.1]; F5544_15625 (TreY) [QIS11007.1]; F5544_19065 [QIS11681.1]; F5544_11210 [QIS10136.1]
GH15 (4): F5544_02510 (OtsB) [QIS08422.1]; F5544_22810 [QIS12423.1]; F5544_11955 [QIS10282.1]; F5544_32925 [QIS14422.1]
GH16 (1): F5544_07855 [QIS09473.1]
GH18 (1): F5544_17880 [QIS11450.1]
GH18+CBM16 (1): F5544_14020 [QIS10691.1]
GH19 (1): F5544_22750 [QIS12411.1]
GH20 (3): F5544_25530 [QIS12960.1]; F5544_40155 [QIS15847.1]; F5544_35570 [QIS14944.1]
GH23 (3): F5544_09690 [QIS09838.1]; F5544_30470 [QIS13937.1]; F5544_28200 [QIS13493.1]
GH24+GH24 (1): F5544_43950 [QIS16593.1]
GH25 (1): F5544_44490 [QIS16701.1]
GH31 (1): F5544_31455 [QIS14132.1]
GH35 (1): F5544_31450 [QIS14131.1]
GH38 (1): F5544_17390 [QIS11354.1]
GH57 (1): F5544_34790 [QIS14791.1]
GH63 (1): F5544_44485 [QIS16700.1]
GH65 (4): F5544_23570 [QIS12572.1]; F5544_17465 [QIS11369.1]; F5544_23230 [QIS12506.1]; F5544_23315 [QIS12522.1]
GH76 (3): F5544_42715 [QIS16351.1]; F5544_23155 [QIS12492.1]; F5544_19640 [QIS11796.1]
GH92 (1): F5544_18690 [QIS11609.1]
GH105 (1): F5544_39810 [QIS15780.1]
GH114 (1): F5544_13115 [QIS10512.1]
GH172 (1): F5544_20220 (fragment) [QIS11909.1]
GH176 (3): F5544_16250 [QIS11129.1]; F5544_33370 [QIS14510.1]; F5544_18925 [QIS11653.1]
GH183 (4): F5544_42745 [QIS16357.1]; F5544_45265 [QIS16856.1]; F5544_43730 [QIS16549.1]; F5544_43780 [QIS16559.1]
GH184 (2): F5544_43505 [QIS16505.1]; F5544_11990 [QIS10289.1]
GHnc (18): F5544_23830 [QIS12624.1]; F5544_23670 [QIS12592.1]; F5544_08310 [QIS09564.1]; F5544_36445 [QIS15117.1]; F5544_09305 [QIS09761.1]; F5544_35195 [QIS14871.1]; F5544_19070 [QIS11682.1]; F5544_08115 [QIS09525.1]; F5544_40780 [QIS15972.1]; F5544_03520 [QIS08618.1]; F5544_39155 [QIS15652.1]; F5544_39325 [QIS15684.1]; F5544_37640 [QIS15354.1]; F5544_37635 [QIS15353.1]; F5544_21280 [QIS12119.1]; F5544_37990 [QIS15424.1]; F5544_04430 [QIS08800.1]; F5544_17180 [QIS11312.1]
GT1 (12): F5544_38720 [QIS15565.1]; F5544_26675 (fragment) [QIS13189.1]; F5544_17385 [QIS11353.1]; F5544_32025 [QIS14244.1]; F5544_31255 [QIS14093.1]; F5544_32040 [QIS14247.1]; F5544_11700 [QIS10232.1]; F5544_30285 [QIS13902.1]; F5544_34960 [QIS14825.1]; F5544_22530 [QIS12368.1]; F5544_10790 [QIS10053.1]; F5544_04170 [QIS08748.1]
GT2 (24): F5544_42655 [QIS16339.1]; F5544_24180 [QIS12693.1]; F5544_07350 (fragment) [QIS09376.1]; F5544_16870 (fragment) [QIS11253.1]; F5544_39885 [QIS15795.1]; F5544_11435 [QIS10179.1]; F5544_11420 [QIS10176.1]; F5544_34095 [QIS14654.1]; F5544_01015 [QIS08135.1]; F5544_37185 [QIS15265.1]; F5544_13255 [QIS10540.1]; F5544_22555 [QIS12373.1]; F5544_21440 [QIS12151.1]; F5544_01045 [QIS08141.1]; F5544_15225 [QIS10928.1]; F5544_00790 [QIS08090.1]; F5544_07365 [QIS09379.1]; F5544_29065 [QIS13658.1]; F5544_01005 [QIS08133.1]; F5544_40630 (MftF) [QIS15942.1]; F5544_42375 [QIS16284.1]; F5544_20435 [QIS11952.1]; F5544_03405 [QIS08595.1]; F5544_08105 [QIS09523.1]
GT4 (18): F5544_23300 [QIS12519.1]; F5544_11695 [QIS10231.1]; F5544_41465 (MshA) [QIS16103.1]; F5544_41080 [QIS16026.1]; F5544_15015 [QIS10887.1]; F5544_32770 (fragment) [QIS14391.1]; F5544_39720 [QIS15762.1]; F5544_16245 [QIS11128.1]; F5544_37670 (GlgA) [QIS15360.1]; F5544_20420 [QIS11949.1]; F5544_14755 [QIS10835.1]; F5544_34795 [QIS14792.1]; F5544_20380 [QIS11941.1]; F5544_18920 [QIS11652.1]; F5544_31975 (fragment) [QIS14234.1]; F5544_20425 [QIS11950.1]; F5544_28520 [QIS13555.1]; F5544_44130 [QIS16629.1]
GT9 (1): F5544_26125 [QIS13079.1]
GT20 (1): F5544_02965 [QIS08513.1]
GT28 (2): F5544_15315 (fragment) [QIS10946.1]; F5544_15310 (fragment) [QIS10945.1]
GT35 (1): F5544_07665 (GlgP) [QIS09435.1]
GT39 (2): F5544_36370 [QIS15103.1]; F5544_39695 [QIS15757.1]
GT51 (4): F5544_28500 [QIS13551.1]; F5544_44580 [QIS16719.1]; F5544_44610 [QIS16725.1]; F5544_01875 [QIS08296.1]
GT53 (3): F5544_00900 [QIS08112.1]; F5544_00875 [QIS08107.1]; F5544_15395 [QIS10962.1]
GT81 (1): F5544_37785 [QIS15383.1]
GT85 (1): F5544_00905 [QIS08113.1]
GT87 (4): F5544_25755 [QIS13005.1]; F5544_37975 [QIS15421.1]; F5544_03120 [QIS08543.1]; F5544_35595 [QIS14949.1]
GT89 (2): F5544_32470 [QIS14331.1]; F5544_00805 [QIS08093.1]
GT119 (3): F5544_15305 (FtsW) [QIS10944.1]; F5544_00175 [QIS07971.1]; F5544_13090 [QIS10507.1]
GTnc (3): F5544_18215 [QIS11517.1]; F5544_07360 [QIS09378.1]; F5544_29295 [QIS13704.1]
PL38 (1): F5544_18795 [QIS11630.1]
CE1 (4): F5544_00820 [QIS08096.1]; F5544_00830 [QIS08098.1]; F5544_00825 [QIS08097.1]; F5544_00810 [QIS08094.1]
CE4 (2): F5544_34100 [QIS14655.1]; F5544_41680 (PuuE) [QIS16146.1]
CE5 (1): F5544_20315 [QIS11928.1]
CE9 (2): F5544_41805 [QIS16171.1]; F5544_23510 (NagA) [QIS12560.1]
CE14 (3): F5544_38840 (McA) [QIS15589.1]; F5544_09770 [QIS09854.1]; F5544_37950 (MshB) [QIS15416.1]
AA10 (1): F5544_13925 [QIS10672.1]
CBM13 (3): F5544_30790 [QIS14001.1]; F5544_31030 [QIS14048.1]; F5544_30785 [QIS14000.1]
CBM14 (2): F5544_38185 [QIS15462.1]; F5544_09585 (fragment) [QIS09817.1]
CBM48+GH13 (3): F5544_15630 (GlgX) [QIS11008.1]; F5544_15570 (TreZ) [QIS10996.1]; F5544_07640 (GlgB) [QIS09430.1]
CBM50 (2): F5544_23145 [QIS12490.1]; F5544_40145 [QIS15845.1]
CBM63 (1): F5544_20295 [QIS11924.1]